Organism: Richelia sinica FACHB-800 FACHB 800, genome GCF_019056575.1 (Cyanobacteriota); 3 of 5 orthologous groups of one pathway present.

- XapA, Purine nucleoside phosphorylase (COG0005; EC 2.4.2.1): B6N60_RS01130 (WP_190608397.1, 290 aa)
- Apt, Adenine/guanine phosphoribosyltransferases (COG0503; EC 2.4.2.7): B6N60_RS01635 (WP_190600895.1, 172 aa)
- Hpt1, Hypoxanthine phosphoribosyltransferase (COG2236; EC  2.4.2.8;EC 2.4.2.22): B6N60_RS05530 (WP_190602693.1, 165 aa)
Not found in this genome: DeoD (COG0813), HptA (COG0634)

Pathway or system: Purine salvage.
